A KEGG organism pathway
Organism: Maridesulfovibrio salexigens (Prokaryotes > Bacteria > Thermodesulfobacteriota > Maridesulfovibrio)
The steps and any description are KEGG's general ones. This genome's genes are matched to them by orthology.

Genes
  Desal_3172: aspartate racemase [K01779; EC 5.1.1.13]

Compounds on the reference map, across all species
L-Serine; Viomycin; Bleomycin B2; Microcystin LR; Gramicidin S; Pristinamycin IA; Mycosubtilin; Tyrocidine; Fengycin; Surfactin; Lichenysin D; Iturin A; Bacillomycin D; Syringomycin; Bacitracin A; Aminomalonyl-[acp]; Colibactin

This pathway is Nonribosomal peptide structures - Maridesulfovibrio salexigens.
KEGG pathway dsa01054
Class: Metabolism > Metabolism of terpenoids and polyketides
